Pathway: Terpenoid backbone biosynthesis - Neisseria zoodegmatis
KEGG pathway nzo00900
Organism: Neisseria zoodegmatis (Prokaryotes > Bacteria > Betaproteobacteria > Neisseria)
Derived from the reference map by orthology, which does not show that the pathway is active here.
Class: Metabolism > Metabolism of terpenoids and polyketides

Terpenoids, also known as isoprenoids, are a large class of natural products consisting of isoprene (C5) units. There are two biosynthetic pathways, the mevalonate pathway and the non-mevalonate pathway or the MEP/DOXP pathway, for the terpenoid building blocks: isopentenyl diphosphate (IPP) and dimethylallyl diphosphate (DMAPP). The action of prenyltransferases then generates higher-order building blocks: geranyl diphosphate (GPP), farsenyl diphosphate (FPP), and geranylgeranyl diphosphate (GGPP), which are the precursors of monoterpenoids (C10), sesquiterpenoids (C15), and diterpenoids (C20), respectively. Condensation of these building blocks gives rise to the precursors of sterols (C30) and carotenoids (C40). The MEP/DOXP pathway is absent in higher animals and fungi, but in green plants the MEP/DOXP and mevalonate pathways co-exist in separate cellular compartments. The MEP/DOXP pathway, operating in the plastids, is responsible for the formation of essential oil monoterpenes and linalyl acetate, some sesquiterpenes, diterpenes, and carotenoids and phytol. The mevalonate pathway, operating in the cytosol, gives rise to triterpenes, sterols, and most sesquiterpenes.

C5 isoprenoid biosynthesis, non-mevalonate pathway (module M00096, partly present):
(1) D-Glyceraldehyde 3-phosphate + Pyruvate <=> 1-Deoxy-D-xylulose 5-phosphate. Pyruvate + D-Glyceraldehyde 3-phosphate <=> 1-Deoxy-D-xylulose 5-phosphate + CO2 (R05636, EC 2.2.1.7). Catalysed by 1-deoxy-D-xylulose-5-phosphate synthase: dxs_1 (SAMEA4504057_0391).
(2) 1-Deoxy-D-xylulose 5-phosphate => 2-C-Methyl-D-erythritol 4-phosphate. 2-C-Methyl-D-erythritol 4-phosphate + NADP+ <=> 1-Deoxy-D-xylulose 5-phosphate + NADPH + H+ (R05688, EC 1.1.1.267). Catalysed by 1-deoxy-D-xylulose-5-phosphate reductoisomerase: dxr (SAMEA4504057_0491).
(3) 2-C-Methyl-D-erythritol 4-phosphate => 4-(Cytidine 5'-diphospho)-2-C-methyl-D-erythritol. 2-C-Methyl-D-erythritol 4-phosphate + CTP <=> 4-(Cytidine 5'-diphospho)-2-C-methyl-D-erythritol + Diphosphate (R05633, EC 2.7.7.60). Catalysed by 2-C-methyl-D-erythritol 4-phosphate cytidylyltransferase: ispD (SAMEA4504057_0803).
(4) 4-(Cytidine 5'-diphospho)-2-C-methyl-D-erythritol => 2-Phospho-4-(cytidine 5'-diphospho)-2-C-methyl-D-erythritol. 4-(Cytidine 5'-diphospho)-2-C-methyl-D-erythritol + ATP <=> 2-Phospho-4-(cytidine 5'-diphospho)-2-C-methyl-D-erythritol + ADP (R05634, EC 2.7.1.148). Catalysed by 4-diphosphocytidyl-2-C-methyl-D-erythritol kinase: ipk (SAMEA4504057_2009).
(5) 2-Phospho-4-(cytidine 5'-diphospho)-2-C-methyl-D-erythritol => 2-C-Methyl-D-erythritol 2,4-cyclodiphosphate. 2-Phospho-4-(cytidine 5'-diphospho)-2-C-methyl-D-erythritol <=> 2-C-Methyl-D-erythritol 2,4-cyclodiphosphate + CMP (R05637, EC 4.6.1.12). Catalysed by 2-C-methyl-D-erythritol 2,4-cyclodiphosphate synthase: ispF (SAMEA4504057_1732).
(6) 2-C-Methyl-D-erythritol 2,4-cyclodiphosphate => 1-Hydroxy-2-methyl-2-butenyl 4-diphosphate. 2-C-Methyl-D-erythritol 2,4-cyclodiphosphate + 2 Reduced ferredoxin <=> 1-Hydroxy-2-methyl-2-butenyl 4-diphosphate + H2O + 2 Oxidized ferredoxin (R08689, EC 1.17.7.1). Catalysed by (E)-4-hydroxy-3-methylbut-2-enyl-diphosphate synthase: ispG (SAMEA4504057_1286). Alternatively: 1-Hydroxy-2-methyl-2-butenyl 4-diphosphate + H2O + Oxidized flavodoxin <=> 2-C-Methyl-D-erythritol 2,4-cyclodiphosphate + Reduced flavodoxin (R10859, EC 1.17.7.3). Catalysed by (E)-4-hydroxy-3-methylbut-2-enyl-diphosphate synthase: ispG.
(7) 1-Hydroxy-2-methyl-2-butenyl 4-diphosphate => Isopentenyl diphosphate. 1-Hydroxy-2-methyl-2-butenyl 4-diphosphate + 2 Reduced ferredoxin + 2 H+ <=> Isopentenyl diphosphate + 2 Oxidized ferredoxin + H2O (R05884, EC 1.17.7.4). Catalysed by 4-hydroxy-3-methylbut-2-en-1-yl diphosphate reductase: ispH (SAMEA4504057_0982).
(8) Isopentenyl diphosphate <=> Dimethylallyl diphosphate. Reaction R01123. No gene is listed for this step.

C10-C20 isoprenoid biosynthesis, bacteria (module M00364, partly present):
(1) Dimethylallyl diphosphate + Isopentenyl diphosphate => Geranyl diphosphate. Dimethylallyl diphosphate + Isopentenyl diphosphate <=> Diphosphate + Geranyl diphosphate (R01658, EC 2.5.1.1). Catalysed by farnesyl diphosphate synthase: ispA (SAMEA4504057_0302).
(2) Geranyl diphosphate + Isopentenyl diphosphate => trans,trans-Farnesyl diphosphate. Geranyl diphosphate + Isopentenyl diphosphate <=> Diphosphate + trans,trans-Farnesyl diphosphate (R02003, EC 2.5.1.10). Catalysed by farnesyl diphosphate synthase: ispA.
(3) trans,trans-Farnesyl diphosphate + Isopentenyl diphosphate => Geranylgeranyl diphosphate. Reaction R02061. No gene is listed for this step.

Further reactions:
* trans-Anhydromevalonate 5-phosphate => Isopentenyl phosphate. trans-Anhydromevalonate 5-phosphate <=> Isopentenyl phosphate + CO2 (R12895, EC 4.1.1.126). Catalysed by flavin prenyltransferase: SAMEA4504057_1866.
* 1-Hydroxy-2-methyl-2-butenyl 4-diphosphate => Dimethylallyl diphosphate. Dimethylallyl diphosphate + 2 Oxidized ferredoxin + H2O <=> 1-Hydroxy-2-methyl-2-butenyl 4-diphosphate + 2 Reduced ferredoxin + 2 H+ (R08210, EC 1.17.7.4). Catalysed by 4-hydroxy-3-methylbut-2-en-1-yl diphosphate reductase: ispH.
* trans,trans-Farnesyl diphosphate => di-trans,poly-cis-Undecaprenyl diphosphate. trans,trans-Farnesyl diphosphate + 8 Isopentenyl diphosphate <=> di-trans,poly-cis-Undecaprenyl diphosphate + 8 Diphosphate (R06447, EC 2.5.1.31). Catalysed by undecaprenyl diphosphate synthase: uppS (SAMEA4504057_0494).
* trans,trans-Farnesyl diphosphate => all-trans-Octaprenyl diphosphate. trans,trans-Farnesyl diphosphate + 5 Isopentenyl diphosphate <=> all-trans-Octaprenyl diphosphate + 5 Diphosphate (R09248, EC 2.5.1.90). Catalysed by octaprenyl-diphosphate synthase: ispB (SAMEA4504057_2266).
* S-Farnesyl protein => Protein C-terminal S-farnesyl-L-cysteine. S-Farnesyl protein + H2O <=> Protein C-terminal S-farnesyl-L-cysteine + Peptide (R09845, EC 3.4.24.84). Catalysed by STE24 endopeptidase: htpX_1 (SAMEA4504057_0315).
